adipate degradation in Paragemmobacter aquarius
Subsystem of Gemmobacter-aquarius (paromita98/RECONSTRUCTION-OF-GENOME-SCALE-METABOLIC-MODEL), a genome-scale metabolic model of Paragemmobacter aquarius. It holds 44 reactions and 6 genes.

1. Succinate:CoA ligase (ADP-forming) (rxn00285_c0), EC 6.2.1.5
   ATP + CoA + Succinate ⇌ Phosphate + ADP + Succinyl-CoA  (cytosol)
   Genes: (NZ_CP028918_1_2717133_2718323 or NZ_CP028918_1_3345120_3346265) and (NZ_CP028918_1_2719524_2720243 or NZ_CP028918_1_299156_299824 or NZ_CP028918_1_3346304_3347182)
   KEGG R00405; MetaNetX MNXR104635

2. Succinyl-CoA:acetyl-CoA C-acyltransferase (rxn00598_c0), EC 2.3.1.9, 2.3.1.16
   CoA + 3-Oxoadipyl-CoA → Acetyl-CoA + Succinyl-CoA  (cytosol)
   KEGG R00829; MetaNetX MNXR94967

3. (S)-3-Hydroxybutanoyl-CoA:NAD+ oxidoreductase (rxn01451_c0), EC 1.1.1.35
   NAD + (S)-3-Hydroxybutyryl-CoA ⇌ H+ + NADH + Acetoacetyl-CoA  (cytosol)
   Genes: NZ_CP028918_1_3273665_3275830
   KEGG R01975; MetaNetX MNXR100541

4. Itaconate:CoA ligase (ADP-forming) (rxn01731_c0), EC 6.2.1.5
   H+ + ATP + CoA + Itaconate ⇌ Phosphate + ADP + Itaconyl-CoA  (cytosol)
   Genes: (NZ_CP028918_1_2717133_2718323 or NZ_CP028918_1_3345120_3346265) and (NZ_CP028918_1_2719524_2720243 or NZ_CP028918_1_299156_299824 or NZ_CP028918_1_3346304_3347182)
   KEGG R02404; MetaNetX MNXR100884

5. 3-Hydroxypropionyl-CoA hydro-lyase (rxn02181_c0), EC 4.2.1.17
   3-Hydroxypropanoyl-CoA ⇌ H2O + Acrylyl-CoA  (cytosol)
   Genes: NZ_CP028918_1_3273665_3275830
   KEGG R03045; MetaNetX MNXR100691

6. 3-Hydroxyisopentyl-CoA hydro-lyase (rxn02888_c0), EC 4.2.1.17
   3-Hydroxyisovaleryl-CoA ⇌ H2O + H+ + Dimethylacryloyl-CoA  (cytosol)
   Genes: NZ_CP028918_1_3273665_3275830
   KEGG R04137; MetaNetX MNXR97882

7. (S)-3-Hydroxydodecanoyl-CoA hydro-lyase (rxn02911_c0), EC 4.2.1.17
   (S)-3-Hydroxydodecanoyl-CoA ⇌ H2O + (2E)-Dodecenoyl-CoA  (cytosol)
   Genes: NZ_CP028918_1_3273665_3275830
   KEGG R04170; MetaNetX MNXR97890

8. (2S,3S)-3-Hydroxy-2-methylbutanoyl-CoA hydro-liase (rxn02934_c0), EC 4.2.1.17
   2-methyl-3-hydroxy-butyryl-CoA ⇌ H2O + Tiglyl-CoA  (cytosol)
   Genes: NZ_CP028918_1_3273665_3275830
   KEGG R04204; MetaNetX MNXR97894

9. Enoyl-CoA-hydratase-1 (rxn13450_c0), EC 4.2.1.17
   H2O + H+ + Tiglyl-CoA ⇌ 3-Hydroxy-2-methyl-butyryl-CoA  (cytosol)
   Genes: NZ_CP028918_1_3273665_3275830

10. (S)-3-Hydroxyisobutyryl-CoA hydro-lyase (rxn02949_c0), EC 4.2.1.17
   H2O + Methacrylyl-CoA ⇌ (S)-3-Hydroxyisobutyryl-CoA  (cytosol)
   Genes: NZ_CP028918_1_3273665_3275830
   MetaNetX MNXR97885

11. (S)-3-Hydroxyhexadecanoyl-CoA:NAD+ oxidoreductase (rxn03239_c0), EC 1.1.1.35
   NAD + (S)-3-Hydroxyhexadecanoyl-CoA ⇌ H+ + NADH + 3-Oxopalmitoyl-CoA  (cytosol)
   Genes: NZ_CP028918_1_3273665_3275830
   KEGG R04737; MetaNetX MNXR100548

12. (S)-3-Hydroxyhexadecanoyl-CoA hydro-lyase (rxn03240_c0), EC 4.2.1.17
   (S)-3-Hydroxyhexadecanoyl-CoA ⇌ H2O + (2E)-Hexadecenoyl-CoA  (cytosol)
   Genes: NZ_CP028918_1_3273665_3275830
   KEGG R04738; MetaNetX MNXR97892

13. (S)-3-Hydroxydodecanoyl-CoA:NAD+ oxidoreductase (rxn03242_c0), EC 1.1.1.35
   NAD + (S)-3-Hydroxydodecanoyl-CoA ⇌ H+ + NADH + 3-Oxododecanoyl-CoA  (cytosol)
   Genes: NZ_CP028918_1_3273665_3275830
   KEGG R04741; MetaNetX MNXR100546

14. (S)-Hydroxydecanoyl-CoA:NAD+ oxidoreductase (rxn03244_c0), EC 1.1.1.35
   NAD + (S)-Hydroxydecanoyl-CoA ⇌ H+ + NADH + 3-Oxodecanoyl-CoA  (cytosol)
   Genes: NZ_CP028918_1_3273665_3275830
   KEGG R04743; MetaNetX MNXR100545

15. (S)-Hydroxydecanoyl-CoA hydro-lyase (rxn03245_c0), EC 4.2.1.17
   (S)-Hydroxydecanoyl-CoA ⇌ H2O + (2E)-Decenoyl-CoA  (cytosol)
   Genes: NZ_CP028918_1_3273665_3275830
   KEGG R04744; MetaNetX MNXR97889

16. (S)-Hydroxyoctanoyl-CoA:NAD+ oxidoreductase (rxn03246_c0), EC 1.1.1.35
   NAD + (S)-Hydroxyoctanoyl-CoA ⇌ H+ + NADH + 3-Oxooctanoyl-CoA  (cytosol)
   Genes: NZ_CP028918_1_3273665_3275830
   KEGG R04745; MetaNetX MNXR100544

17. (S)-Hydroxyoctanoyl-CoA hydro-lyase (rxn03247_c0), EC 4.2.1.17
   (S)-Hydroxyoctanoyl-CoA ⇌ H2O + (2E)-Octenoyl-CoA  (cytosol)
   Genes: NZ_CP028918_1_3273665_3275830
   KEGG R04746; MetaNetX MNXR97888

18. (S)-Hydroxyhexanoyl-CoA:NAD+ oxidoreductase (rxn03249_c0), EC 1.1.1.35
   NAD + (S)-Hydroxyhexanoyl-CoA ⇌ H+ + NADH + 3-Oxohexanoyl-CoA  (cytosol)
   Genes: NZ_CP028918_1_3273665_3275830
   KEGG R04748; MetaNetX MNXR100543

19. (S)-Hydroxyhexanoyl-CoA hydro-lyase (rxn03250_c0), EC 4.2.1.17
   (S)-Hydroxyhexanoyl-CoA ⇌ H2O + (2E)-Hexenoyl-CoA  (cytosol)
   Genes: NZ_CP028918_1_3273665_3275830
   KEGG R04749; MetaNetX MNXR97886

20. 3alpha,7alpha,24-trihydroxy-5beta-cholestanoyl-CoA:NAD+ oxidoreductase (rxn03287_c0), EC 1.1.1.35
   NAD + 3alpha,7alpha,24-Trihydroxy-5beta-cholestanoyl-CoA ⇌ H+ + NADH + 3alpha,7alpha-Dihydroxy-5beta-24-oxocholestanoyl-CoA  (cytosol)
   Genes: NZ_CP028918_1_3273665_3275830
   KEGG R04810; MetaNetX MNXR109134

21. 3alpha,7alpha,12alpha,24-tetrahydroxy-5beta-cholestanoyl-CoA:NAD+ oxidoreductase (rxn03289_c0), EC 1.1.1.35
   NAD + 3alpha,7alpha,12alpha,24-Tetrahydroxy-5beta-cholestanoyl-CoA ⇌ H+ + NADH + 3alpha,7alpha,12alpha-Trihydroxy-5beta-24-oxocholestanoyl-CoA  (cytosol)
   Genes: NZ_CP028918_1_3273665_3275830
   KEGG R04812; MetaNetX MNXR109136

22. 3alpha,7alpha,12alpha,24-tetrahydroxy-5beta-cholestanoyl-CoA:NAD+ oxidoreductase (rxn15495_c0), EC 1.1.1.35
   NAD + (24R,25R)-3alpha,7alpha,12alpha,24-Tetrahydroxy-5beta-cholestan-26- oyl-CoA ⇌ H+ + NADH + 3alpha,7alpha,12alpha-Trihydroxy-5beta-24-oxocholestanoyl-CoA  (cytosol)
   Genes: NZ_CP028918_1_3273665_3275830

23. (3S)-3-Hydroxyacyl-CoA:NAD+ oxidoreductase (rxn03860_c0), EC 1.1.1.35
   NAD + (Hydroxymethylphenyl)succinyl-CoA ⇌ H+ + NADH + Benzoylsuccinyl-CoA  (cytosol)
   Genes: NZ_CP028918_1_3273665_3275830
   KEGG R05575; MetaNetX MNXR109693

24. cis-2-Methyl-5-isopropylhexa-2,5-dienoyl-CoA hydro-lyase (rxn04274_c0), EC 4.2.1.17
   H2O + cis-2-Methyl-5-isopropylhexa-2,5-dienoyl-CoA ⇌ 3-Hydroxy-2,6-dimethyl-5-methylene-heptanoyl-CoA  (cytosol)
   Genes: NZ_CP028918_1_3273665_3275830
   KEGG R06411; MetaNetX MNXR110228

25. trans-2-Methyl-5-isopropylhexa-2,5-dienoyl-CoA hydro-lyase (rxn04275_c0), EC 4.2.1.17
   H2O + trans-2-Methyl-5-isopropylhexa-2,5-dienoyl-CoA ⇌ 3-Hydroxy-2,6-dimethyl-5-methylene-heptanoyl-CoA  (cytosol)
   Genes: NZ_CP028918_1_3273665_3275830
   KEGG R06412; MetaNetX MNXR110229

26. (S)-3-hydroxyacyl-CoA:NAD+ oxidoreductase (rxn04750_c0), EC 1.1.1.35
   H+ + NADH + 3-Oxoadipyl-CoA → NAD + (3S)-3-Hydroxyadipyl-CoA  (cytosol)
   Genes: NZ_CP028918_1_3273665_3275830
   KEGG R06941; MetaNetX MNXR100555

27. (3S)-3-hydroxyacyl-CoA hydro-lyase (rxn04751_c0), EC 4.2.1.17
   H2O + 5-Carboxy-2-pentenoyl-CoA ⇌ H+ + (3S)-3-Hydroxyadipyl-CoA  (cytosol)
   Genes: NZ_CP028918_1_3273665_3275830
   MetaNetX MNXR110666

28. (3S)-3-Hydroxyacyl-CoA:NAD+ oxidoreductase (rxn06037_c0), EC 1.1.1.35
   NAD + (S)-3-Hydroxyacyl-CoA ⇌ H+ + NADH + 3-Oxoacyl-CoA  (cytosol)
   Genes: NZ_CP028918_1_3273665_3275830
   KEGG R01778; MetaNetX MNXR100551

29. (3S)-3-Hydroxyacyl-CoA hydro-lyase (rxn06216_c0), EC 4.2.1.17
   (S)-3-Hydroxyacyl-CoA ⇌ H2O + trans-2-Enoyl-CoA  (cytosol)
   Genes: NZ_CP028918_1_3273665_3275830
   KEGG R02685; MetaNetX MNXR107667

30. (3R)-3-Hydroxyacyl-CoA hydro-lyase (rxn06347_c0), EC 4.2.1.17
   (R)-3-Hydroxyacyl-CoA ⇌ H2O + cis-2,3-Dehydroacyl-CoA  (cytosol)
   Genes: NZ_CP028918_1_3273665_3275830
   KEGG R03224; MetaNetX MNXR108030

31. (S)-3-Hydroxytetradecanoyl-CoA:NAD+ oxidoreductase (rxn06777_c0), EC 1.1.1.35
   H+ + NADH + 3-Oxotetradecanoyl-CoA → NAD + (S)-3-Hydroxytetradecanoyl-CoA  (cytosol)
   Genes: NZ_CP028918_1_3273665_3275830
   KEGG R04739; MetaNetX MNXR100547

32. (S)-3-Hydroxytetradecanoyl-CoA hydro-lyase (rxn03241_c0), EC 4.2.1.17
   (S)-3-Hydroxytetradecanoyl-CoA ⇌ H2O + (2E)-Tetradecenoyl-CoA  (cytosol)
   Genes: NZ_CP028918_1_3273665_3275830
   KEGG R04740; MetaNetX MNXR97891

33. rxn07679 (rxn07679_c0), EC 4.2.1.17
   3-Hydroxy-OPC8-CoA ⇌ H2O + trans-2-Enoyl-OPC8-CoA  (cytosol)
   Genes: NZ_CP028918_1_3273665_3275830
   KEGG R07889; MetaNetX MNXR111472

34. rxn07680 (rxn07680_c0), EC 1.1.1.35
   NAD + 3-Hydroxy-OPC8-CoA ⇌ H+ + NADH + 3-Oxo-OPC8-CoA  (cytosol)
   Genes: NZ_CP028918_1_3273665_3275830
   KEGG R07890; MetaNetX MNXR111473

35. rxn07683 (rxn07683_c0), EC 4.2.1.17
   3-Hydroxy-OPC6-CoA ⇌ H2O + trans-2-Enoyl-OPC6-CoA  (cytosol)
   Genes: NZ_CP028918_1_3273665_3275830
   KEGG R07893; MetaNetX MNXR111476

36. rxn07684 (rxn07684_c0), EC 1.1.1.35
   NAD + 3-Hydroxy-OPC6-CoA ⇌ H+ + NADH + 3-Oxo-OPC6-CoA  (cytosol)
   Genes: NZ_CP028918_1_3273665_3275830
   KEGG R07894; MetaNetX MNXR111477

37. rxn07687 (rxn07687_c0), EC 4.2.1.17
   3-Hydroxy-OPC4-CoA ⇌ H2O + trans-2-Enoyl-OPC4-CoA  (cytosol)
   Genes: NZ_CP028918_1_3273665_3275830
   KEGG R07897; MetaNetX MNXR111480

38. rxn07688 (rxn07688_c0), EC 1.1.1.35
   NAD + 3-Hydroxy-OPC4-CoA ⇌ H+ + NADH + 3-Oxo-OPC4-CoA  (cytosol)
   Genes: NZ_CP028918_1_3273665_3275830
   KEGG R07898; MetaNetX MNXR111481

39. 3-hydroxy-5-methylhex-4-enoyl-CoA hydro-lyase (rxn07882_c0), EC 4.2.1.17
   H2O + (2E)-5-Methylhexa-2,4-dienoyl-CoA ⇌ 3-Hydroxy-5-methylhex-4-enoyl-CoA  (cytosol)
   Genes: NZ_CP028918_1_3273665_3275830
   KEGG R08093; MetaNetX MNXR111672

40. 3-hydroxy-5-methylhex-4-enoyl-CoA:NAD+ oxidoreductase (rxn07883_c0), EC 1.1.1.35
   NAD + 3-Hydroxy-5-methylhex-4-enoyl-CoA ⇌ H+ + NADH + 5-Methyl-3-oxo-4-hexenoyl-CoA  (cytosol)
   Genes: NZ_CP028918_1_3273665_3275830
   KEGG R08094; MetaNetX MNXR111673

41. 3-hydroxyacyl-CoA dehydratase (3-hydroxyoctadecanoyl-CoA) (rxn08413_c0), EC 4.2.1.17
   (S)-3-Hydroxyoctadecanoyl-CoA ⇌ H2O + (2E)-Octadecenoyl-CoA  (cytosol)
   Genes: NZ_CP028918_1_3273665_3275830

42. 3-hydroxyacyl-CoA dehydrogenase (3-oxooctadecanoyl-CoA) (rxn08700_c0), EC 1.1.1.35
   NAD + (S)-3-Hydroxyoctadecanoyl-CoA → H+ + NADH + 3-Oxostearoyl-CoA  (cytosol)
   Genes: NZ_CP028918_1_3273665_3275830

43. Enoyl-CoA hydratase (rxn11152_c0), EC 4.2.1.17
   H2O + H+ + Methacrylyl-CoA ⇌ 3-Hydroxyisobutyryl-CoA  (cytosol)
   Genes: NZ_CP028918_1_3273665_3275830

44. 3-Hydroxy-2-methylpropanoate:NAD+ oxidoreductase (rxn15510_c0), EC 1.1.1.35
   NAD + (2R)-3-hydroxy-2-methylpropanoate ⇌ H+ + NADH + (2S)-2-methyl-3-oxopropanoate  (cytosol)
   Genes: NZ_CP028918_1_3273665_3275830